EMBL GEMs Aneurinibacillus terranovensis DSM 18919: Carbohydrates and related molecules
Organism: Aneurinibacillus terranovensis DSM 18919
15 reactions and 9 genes.
The model file names no subsystems; reactions are grouped by the subsystem or pathway that their identifiers have in BiGG, VMH, KEGG or MetaCyc, so a group may be only a fragment of its pathway.

reaction | equation | compartment | EC | gene rule | PMID
ALDD3: Aldehyde dehydrogenase  propanal  NAD | H2O + Nicotinamide adenine dinucleotide + Propanal -> 2 H+ + Nicotinamide adenine dinucleotide - reduced + Propionate (n-C3:0) | cytosol | - | WP_035101542.1 | -
ALDD31_1: Aldehyde dehydrogenase  aminoacetaldehyde  NAD | H2O + Nicotinamide adenine dinucleotide + Aminoacetaldehyde -> Glycine + H+ + Nicotinamide adenine dinucleotide - reduced | cytosol | - | WP_035101542.1 | -
ALDD6: Aldehyde dehydrogenase  hexanal  NAD | H2O + Nicotinamide adenine dinucleotide + Hexanal -> 2 H+ + Hexanoate (n-C6:0) + Nicotinamide adenine dinucleotide - reduced | cytosol | 1.2.1.3, 1.2.1.36, 1.2.1.48 | WP_035101542.1 | -
ARABRr: Arabinose reductase | L-Arabinose + H+ + Nicotinamide adenine dinucleotide phosphate - reduced <-> Nicotinamide adenine dinucleotide phosphate + L Arabinitol | cytosol | 1.1.1.2, 1.1.1.21 | WP_035100292.1 | -
BG_CELLB: Beta glucosidase  cellobiose | H2O + Cellobiose -> 2 D-Glucose | extracellular space | 3.2.1.21, 3.2.1.74 | WP_027417100.1 | -
BG_MADG: Beta glucosidase  methyl alpha D glucoside | H2O + Alpha Methyl D glucoside -> D-Glucose + Methanol | extracellular space | 3.2.1.21 | WP_027417100.1 | -
BG_MBDG: Beta glucosidase | H2O + Beta Methylglucoside -> D-Glucose + Methanol | extracellular space | 3.2.1.21 | WP_027417100.1 | -
GLXCBL: Glyoxalate carboligase | 2 Glyoxylate + H+ -> CO2 + 2 Hydroxy 3 oxopropanoate | cytosol | 4.1.1.47 | - | -
HOXPRx: 2 hydroxy 3 oxopropionate reductase  NAD | (R)-Glycerate + Nicotinamide adenine dinucleotide <-> H+ + Nicotinamide adenine dinucleotide - reduced + 2 Hydroxy 3 oxopropanoate | cytosol | 1.1.1, 1.1.1.60 | WP_027416698.1 | -
INSCR: Inositol catabolic reactions  lumped | ATP + 2-Inosose -> ADP + Dihydroxyacetone phosphate + 2 H+ + Malonate semialdehyde | cytosol | - | - | -
MCA: Methyl cis aconitase | 2-Methylcitrate <-> Methylisocitrate | cytosol | - | - | -
MLTG6: Maltodextrin glucosidase  dextrin | 2 H2O + Dextrin -> 2 D-Glucose | cytosol | - | WP_027417072.1 | -
S6PG: Salicin 6 phosphate glucohydrolase | H2O + Salicin 6-phosphate -> D-Glucose 6-phosphate + 2 Hydroxymethyl phenol | cytosol | 3.2.1.86 | WP_027417100.1 | -
SUCD5_BS: Succinate dehydrogenase | Flavin adenine dinucleotide reduced [cytosol] + 2 H+ [extracellular space] + Menaquinone 7 [cytosol] -> Flavin adenine dinucleotide oxidized [cytosol] + 2 H+ [cytosol] + Menaquinol 7 [cytosol] | several | - | WP_027417780.1 and WP_027417781.1 and WP_027417782.1 | -
TARTDC: Tartrate decarboxylase | H+ + L-tartrate -> CO2 + (R)-Glycerate | cytosol | 4.1.1.73 | WP_027416039.1 | -